MapMan bin: Protein homeostasis > proteolysis > metallopeptidase activities > M16 families > peptidase (PQQL-like)
Species: Triticum dicoccoides
Database: MapMan bin assignment (PLAZA 5.0)
Identifier: 19.4.5.4.1
Parent bin: Protein homeostasis > proteolysis > metallopeptidase activities > M16 families

Genes assigned to this bin (2):
- TRIDC3AG030100
- TRIDC3BG033600
